Organism: Rattus norvegicus (translated from human by orthology)

Regulation collected from pathway and interaction resources:
- A0A0G2JSI8 regulates transcription of [this gene product] [HTRIdb; PMID 20610535]

Target: Chst7
Identifier: Q6XQG8
Protein name: Carbohydrate sulfotransferase 7